One carbon pool by folate - Amycolatopsis carbonis
KEGG pathway acab00670
Organism: Amycolatopsis carbonis (Prokaryotes > Bacteria > Actinomycetota > Amycolatopsis)
Projected from a reference pathway through KEGG orthologs, so not all of it need apply to this organism.
Class: Metabolism > Metabolism of cofactors and vitamins

[Betaine biosynthesis, choline => betaine (module M00555, complete in this genome)]
1) Choline => Betaine aldehyde. Choline + Acceptor <=> Betaine aldehyde + Reduced acceptor (R01025, EC 1.1.99.1). Catalysed by choline dehydrogenase: betA (QRX50_33865). Alternatively: Choline + Oxygen <=> Betaine aldehyde + Hydrogen peroxide (R01022, EC 1.1.3.17). Catalysed by choline oxidase: QRX50_43900.
2) Betaine aldehyde => Betaine. Betaine aldehyde + NAD+ + H2O <=> Betaine + NADH + 2 H+ (R02565, EC 1.2.1.8). Catalysed by betaine-aldehyde dehydrogenase: QRX50_01570, QRX50_33855, QRX50_43890. Alternatively: Betaine aldehyde + NADP+ + H2O <=> Betaine + NADPH + 2 H+ (R02566, EC 1.2.1.8). Catalysed by betaine-aldehyde dehydrogenase: QRX50_01570, QRX50_33855, QRX50_43890. Alternatively: Betaine aldehyde + Oxygen + H2O <=> Betaine + Hydrogen peroxide (R08211, EC 1.1.3.17). Catalysed by choline oxidase: QRX50_43900.

[Methionine degradation (module M00035, complete in this genome)]
1) L-Methionine => S-Adenosyl-L-methionine. Orthophosphate + Diphosphate + S-Adenosyl-L-methionine <=> ATP + L-Methionine + H2O (R00177, EC 2.5.1.6). Catalysed by S-adenosylmethionine synthetase: metK (QRX50_43175).
2) S-Adenosyl-L-methionine => S-Adenosyl-L-homocysteine. S-Adenosyl-L-methionine + DNA cytosine <=> S-Adenosyl-L-homocysteine + 5-Methylcytosine in DNA (R04858, EC 2.1.1.37). Catalysed by DNA (cytosine-5)-methyltransferase 1: QRX50_23305, QRX50_46305.
3) S-Adenosyl-L-homocysteine => L-Homocysteine. S-Adenosyl-L-homocysteine + H2O <=> Adenosine + L-Homocysteine (R00192, EC 3.13.2.1). Catalysed by adenosylhomocysteinase: QRX50_13705, ahcY (QRX50_15425), ahcY (QRX50_30190).
4) L-Serine + L-Homocysteine => L-Cystathionine. L-Serine + L-Homocysteine <=> L-Cystathionine + H2O (R01290, EC 4.2.1.22). Catalysed by cystathionine beta-synthase: QRX50_14895.

[C1-unit interconversion, prokaryotes (module M00140, partly present)]
1) Tetrahydrofolate <=> 5,10-Methylenetetrahydrofolate. 5,10-Methylenetetrahydrofolate + Glycine + H2O <=> Tetrahydrofolate + L-Serine (R00945, EC 2.1.2.1). Catalysed by glycine hydroxymethyltransferase: glyA (QRX50_11340), glyA (QRX50_33835), glyA (QRX50_47590).
2) 5,10-Methylenetetrahydrofolate <=> 5,10-Methenyltetrahydrofolate. 5,10-Methylenetetrahydrofolate + NADP+ <=> 5,10-Methenyltetrahydrofolate + NADPH (R01220, EC 1.5.1.5). Catalysed by methylenetetrahydrofolate dehydrogenase (NADP+) / methenyltetrahydrofolate cyclohydrolase: QRX50_03490.
3) 5,10-Methenyltetrahydrofolate <=> 10-Formyltetrahydrofolate. 5,10-Methenyltetrahydrofolate + H2O <=> 10-Formyltetrahydrofolate + H+ (R01655, EC 3.5.4.9). Catalysed by methylenetetrahydrofolate dehydrogenase (NADP+) / methenyltetrahydrofolate cyclohydrolase: QRX50_03490.
4) 10-Formyltetrahydrofolate <=> Tetrahydrofolate. Reaction R00943. No gene is listed for this step.

[Further reactions]
* Tetrahydrofolate + N,N-Dimethylglycine => 5,10-Methylenetetrahydrofolate + Sarcosine. N,N-Dimethylglycine + Tetrahydrofolate + Oxygen <=> Sarcosine + 5,10-Methylenetetrahydrofolate + Hydrogen peroxide (R01564, EC 1.5.3.10). Catalysed by dimethylglycine oxidase: QRX50_33805.
* 5-Methyltetrahydrofolate <=> Tetrahydrofolate. 5-Methyltetrahydrofolate + L-Homocysteine <=> Tetrahydrofolate + L-Methionine (R00946, EC 2.1.1.13). Catalysed by 5-methyltetrahydrofolate--homocysteine methyltransferase: metH (QRX50_41795).
* Tetrahydrofolate <=> 5,10-Methylenetetrahydrofolate. [Protein]-S8-aminomethyldihydrolipoyllysine + Tetrahydrofolate <=> Dihydrolipoylprotein + 5,10-Methylenetetrahydrofolate + Ammonia (R04125, EC 2.1.2.10). Catalysed by glycine cleavage system T protein (aminomethyltransferase): gcvT (QRX50_47600).
* 5,10-Methylenetetrahydrofolate <=> Dihydrofolate. dUMP + 5,10-Methylenetetrahydrofolate <=> Dihydrofolate + dTMP (R02101, EC 2.1.1.45). Catalysed by thymidylate synthase: QRX50_10405.
* Dihydrofolate <=> Tetrahydrofolate. Tetrahydrofolate + NAD+ <=> Dihydrofolate + NADH + H+ (R00936, EC 1.5.1.3). Catalysed by dihydrofolate reductase: QRX50_10410.
* Dihydrofolate <=> Tetrahydrofolate. Tetrahydrofolate + NADP+ <=> Dihydrofolate + NADPH + H+ (R00939, EC 1.5.1.3). Catalysed by dihydrofolate reductase: QRX50_10410.
* 5,10-Methylenetetrahydrofolate <=> Tetrahydrofolate. 5,10-Methylenetetrahydrofolate + dUMP + NADPH + H+ <=> Tetrahydrofolate + dTMP + NADP+ (R06613, EC 2.1.1.148). Catalysed by thymidylate synthase (FAD): thyX (QRX50_25255).
* 5,10-Methylenetetrahydrofolate => 5-Methyltetrahydrofolate. 5-Methyltetrahydrofolate + NAD+ <=> 5,10-Methylenetetrahydrofolate + NADH + H+ (R07168, EC 1.5.1.54). Catalysed by methylenetetrahydrofolate reductase (NADH): QRX50_45390.
* 5,10-Methenyltetrahydrofolate => Folinic acid. Folinic acid <=> 5,10-Methenyltetrahydrofolate + H2O (R02300, EC 2.1.2.10). Catalysed by glycine cleavage system T protein (aminomethyltransferase): gcvT.
* Folinic acid => 5,10-Methenyltetrahydrofolate. ATP + Folinic acid + H+ <=> ADP + Orthophosphate + 5,10-Methenyltetrahydrofolate (R02301, EC 6.3.3.2). Catalysed by 5-formyltetrahydrofolate cyclo-ligase: QRX50_13455.
* 5,10-Methenyltetrahydrofolate => Tetrahydrofolate. 5'-Phosphoribosylglycinamide + 5,10-Methenyltetrahydrofolate + H2O <=> 5'-Phosphoribosyl-N-formylglycinamide + Tetrahydrofolate (R04326, EC 2.1.2.2). Catalysed by phosphoribosylglycinamide formyltransferase 1: purN (QRX50_03535).
* 10-Formyltetrahydrofolate => Tetrahydrofolate. 10-Formyltetrahydrofolate + H2O <=> Formate + Tetrahydrofolate (R00944, EC 3.5.1.10). Catalysed by formyltetrahydrofolate deformylase: purU (QRX50_05225), purU (QRX50_33810).
* 10-Formyltetrahydrofolate <=> Tetrahydrofolate. 10-Formyltetrahydrofolate + 5'-Phosphoribosylglycinamide <=> Tetrahydrofolate + 5'-Phosphoribosyl-N-formylglycinamide (R04325, EC 2.1.2.2). Catalysed by phosphoribosylglycinamide formyltransferase 1: purN.
* 10-Formyltetrahydrofolate <=> Tetrahydrofolate. 10-Formyltetrahydrofolate + 1-(5'-Phosphoribosyl)-5-amino-4-imidazolecarboxamide <=> Tetrahydrofolate + 1-(5'-Phosphoribosyl)-5-formamido-4-imidazolecarboxamide (R04560, EC 2.1.2.3). Catalysed by phosphoribosylaminoimidazolecarboxamide formyltransferase / IMP cyclohydrolase: purH (QRX50_03530).
* Folate => Tetrahydrofolate. Tetrahydrofolate + 2 NAD+ <=> Folate + 2 NADH + 2 H+ (R00937, EC 1.5.1.3). Catalysed by dihydrofolate reductase: QRX50_10410.
* Folate => Tetrahydrofolate. Tetrahydrofolate + 2 NADP+ <=> Folate + 2 NADPH + 2 H+ (R00940, EC 1.5.1.3). Catalysed by dihydrofolate reductase: QRX50_10410.
* Folate <=> Dihydrofolate. Dihydrofolate + NAD+ <=> Folate + NADH + H+ (R02235, EC 1.5.1.3). Catalysed by dihydrofolate reductase: QRX50_10410.
* Folate <=> Dihydrofolate. Dihydrofolate + NADP+ <=> Folate + NADPH + H+ (R02236, EC 1.5.1.3). Catalysed by dihydrofolate reductase: QRX50_10410.

[Other genes on the map]
* gcvP (QRX50_47605): (GenBank) aminomethyl-transferring glycine dehydrogenase [K00281; EC 1.4.4.2]
* lpdA (QRX50_21235): (GenBank) dihydrolipoyl dehydrogenase [K00382; EC 1.8.1.4]
* lpdA (QRX50_46105): (GenBank) dihydrolipoyl dehydrogenase [K00382; EC 1.8.1.4]
* gcvH (QRX50_19055): glycine cleavage system H protein [K02437]
* gcvH (QRX50_32025): glycine cleavage system H protein [K02437]
* gcvH (QRX50_47595): glycine cleavage system H protein [K02437]

[Modules complete in this genome]
* Tetrahydrofolate biosynthesis, GTP => THF (M00126)
* Methionine degradation (M00035)
* Betaine biosynthesis, choline => betaine (M00555)
* Glycine cleavage system (M00621)
